Gluconeogenesis in Kolteria novifilia

Class: Carbohydrate biosynthesis. Proteins placed by automatic annotation (unreviewed entries).

Member: glucose-6-phosphate isomerase (EC 5.3.1.9). Genes: pgi (Pan216_05290, A0A518AY93)
  alpha-D-glucose 6-phosphate = beta-D-fructose 6-phosphate [RHEA:11816]
Member: triose-phosphate isomerase (EC 5.3.1.1). Genes: tpiA (Pan216_15000, A0A518B100)
  D-glyceraldehyde 3-phosphate = dihydroxyacetone phosphate [RHEA:18585]
Member: phosphoenolpyruvate carboxykinase (ATP) (EC 4.1.1.49). Genes: pckA (Pan216_05350, A0A518AYA0)
  oxaloacetate + ATP = phosphoenolpyruvate + ADP + CO2 [RHEA:18617]
Member: pyruvate carboxylase (EC 6.4.1.1). Genes: cfiB (Pan216_35040, A0A518B6N3)
  hydrogencarbonate + pyruvate + ATP = oxaloacetate + ADP + phosphate + H(+) [RHEA:20844]
